Chorismate biosynthesis in Desulfofundulus australicus DSM 11792

Class: Metabolic intermediate biosynthesis. Proteins placed by automatic annotation (unreviewed entries).

Sub-pathway: chorismate from D-erythrose 4-phosphate and phosphoenolpyruvate
Step 2 of 7: 3-dehydroquinate synthase (EC 4.2.3.4). Genes: aroB (SAMN02745218_01313, A0A1M4YBQ1)
  7-phospho-2-dehydro-3-deoxy-D-arabino-heptonate = 3-dehydroquinate + phosphate [RHEA:21968]
Step 3 of 7: 3-dehydroquinate dehydratase (EC 4.2.1.10). Genes: aroQ (SAMN02745218_02646, A0A1M5CV76)
  3-dehydroquinate = 3-dehydroshikimate + H2O [RHEA:21096]
Step 4 of 7: shikimate dehydrogenase (NADP(+)) (EC 1.1.1.25). Genes: aroE (SAMN02745218_01310, A0A1M4YBU7)
  shikimate + NADP(+) = 3-dehydroshikimate + NADPH + H(+) [RHEA:17737]
Step 5 of 7: shikimate kinase (EC 2.7.1.71). Genes: aroK (SAMN02745218_01312, A0A1M4YBM2)
  shikimate + ATP = 3-phosphoshikimate + ADP + H(+) [RHEA:13121]
Step 6 of 7: 3-phosphoshikimate 1-carboxyvinyltransferase (EC 2.5.1.19). Genes: aroA (SAMN02745218_00770, A0A1M4VY68)
  3-phosphoshikimate + phosphoenolpyruvate = 5-O-(1-carboxyvinyl)-3-phosphoshikimate + phosphate [RHEA:21256]
Step 7 of 7: chorismate synthase (EC 4.2.3.5). Genes: aroC (SAMN02745218_01311, A0A1M4YBY0)
  5-O-(1-carboxyvinyl)-3-phosphoshikimate = chorismate + phosphate [RHEA:21020]
